Taurine and hypotaurine metabolism - Leptosomus discolor (cuckoo roller)
KEGG pathway ldi00430
Organism: Leptosomus discolor (cuckoo roller) (Eukaryotes > Animals > Birds > other Telluraves)
Genes are placed on KEGG's reference pathway by orthology. The organism may not use every step.
Class: Metabolism > Metabolism of other amino acids

Reactions
  L-Cysteine => 3-Sulfino-L-alanine. L-Cysteine + Oxygen <=> 3-Sulfino-L-alanine (R00893, EC 1.13.11.20). Catalysed by cysteine dioxygenase: CDO1 (104347390).
  L-Cysteate => Taurine. L-Cysteate <=> Taurine + CO2 (R01682, EC 4.1.1.15). Catalysed by glutamate decarboxylase: GAD1 (104342348), GAD2 (104348588).
  Taurine => 5-L-Glutamyl-taurine. (5-L-Glutamyl)-peptide + Taurine <=> Peptide + 5-L-Glutamyl-taurine (R01687, EC 2.3.2.2). Catalysed by gamma-glutamyltranspeptidase / glutathione hydrolase: GGT7 (104339770); gamma-glutamyltranspeptidase / glutathione hydrolase / leukotriene-C4 hydrolase: GGT1 (104352603), GGT5 (104352604).
  3-Sulfino-L-alanine => Hypotaurine. 3-Sulfino-L-alanine <=> Hypotaurine + CO2 (R02466, EC 4.1.1.15). Catalysed by glutamate decarboxylase: GAD1, GAD2.
  Hypotaurine => Taurine. Hypotaurine + NADPH + H+ + Oxygen <=> Taurine + NADP+ + H2O (R12959, EC 1.8.1.-). Catalysed by dimethylaniline monooxygenase (N-oxide forming) / hypotaurine monooxygenase: 104352767, 104352768, 104352769, 104349884.

Compounds on the reference map, across all species
Pyruvate; Acetyl-CoA; L-Glutamate; 2-Oxoglutarate; Acetate; L-Alanine; Acetaldehyde; Sulfite; L-Cysteine; Acetyl phosphate; Taurine; L-Cysteate; Hypotaurine; Sulfoacetaldehyde; 3-Sulfino-L-alanine; Cysteamine; Taurocyamine; N-Phosphotaurocyamine; Taurocholate; 2-Hydroxyethanesulfonate; 5-L-Glutamyl-taurine; Aminoacetaldehyde; Sulfoacetate; Sulfoacetyl-CoA

Related pathways
  Cysteine and methionine metabolism; Glutathione metabolism; Pyruvate metabolism; Sulfur metabolism
